EMBL GEMs Litoreibacter arenae DSM 19593, a genome-scale metabolic model of Litoreibacter arenae DSM 19593: subsystems with one or two reactions
The model file names no subsystems; reactions are grouped by the subsystem or pathway that their identifiers have in BiGG, VMH, KEGG or MetaCyc, so a group may be only a fragment of its pathway.

Aromatic Acid Breakdown
1. HPA permease (3HOXPACt2pp)
   H+ [periplasm] + 3 Hydroxyphenylacetic acid [periplasm] -> H+ [cytosol] + 3 Hydroxyphenylacetic acid [cytosol]
   Genes: WP_021101113.1
2. HPA monooxygenase (3HPAOX), EC 1.14.14.9
   H+ + NADH + O2 + 3 Hydroxyphenylacetic acid -> H2O + NAD+ + 3-4-Dihydroxyphenylacetate  (cytosol)

Benzoate degradation
1. 3-oxoadipyl-CoA thiolase (3OXCOAT), EC 2.3.1.174
   CoA + 3-Oxoadipyl-CoA -> Acetyl-CoA + Succinyl-CoA  (cytosol)
   Genes: WP_021102067.1 or WP_021102659.1 or WP_021102781.1

Nucleotide Metabolism
1. Adenylate kinase (Inorganic triphosphate) (ADK2), EC 2.7.4.3
   AMP + Inorganic triphosphate <-> ADP + Diphosphate  (cytosol)
   Genes: WP_021099537.1
2. CTP synthase  NH3 (CTPS1), EC 6.3.4.2
   ATP + Ammonium + UTP -> ADP + CTP + 2 H+ + Phosphate  (cytosol)
   Genes: WP_021099938.1

Nucleotides
1. Adenylate kinase (d form) (ADKd)
   DAMP + DATP <-> 2 DADP  (cytosol)
   Genes: WP_021099537.1
2. Sulfate adenylyltransferase (SADT), EC 2.7.7.4
   ATP + H+ + Sulfate -> Adenosine 5'-phosphosulfate + Diphosphate  (cytosol)
   Genes: WP_021101004.1

Purine metabolism (De novo)
1. Phosphoribosylaminoimidazole carboxylase  ATP dependent (AIRC1)
   5-amino-1-(5-phospho-D-ribosyl)imidazole + ATP + CO2 + H2O -> 5-amino-1-(5-phospho-D-ribosyl)imidazole-4-carboxylate + ADP + 2 H+ + Phosphate  (cytosol)
   Genes: WP_021101008.1 and WP_021101009.1

Stickland Reaction
1. D-alanine transaminase (ALATA_D), EC 2.6.1.21
   2-Oxoglutarate + D-Alanine <-> D-Glutamate + Pyruvate  (cytosol)
   Genes: WP_021102317.1

Glycerolipid metabolism
1. Alcohol dehydrogenase  glycerol  NADP (ALCD19y), EC 1.1.1.72
   D-Glyceraldehyde + H+ + NADPH -> Glycerol + NADP+  (cytosol)
   Genes: WP_021099624.1 or WP_040818091.1
2. D-Glyceraldehyde dehydrogenase (GLYALDDr), EC 1.2.1.3
   D-Glyceraldehyde + H2O + NAD+ -> (R)-Glycerate + 2 H+ + NADH  (cytosol)
   Genes: WP_021099445.1

Redox Metabolism
1. Aldehyde dehydrogenase  formaldehyde  NAD (ALDD1), EC 1.2.1.46
   Formaldehyde + H2O + NAD+ -> Formate + 2 H+ + NADH  (cytosol)
   Genes: WP_021099445.1 or WP_021101181.1

Glycine, serine and threonine metabolism
1. Betaine-aldehyde dehydrogenase (BETALDHx), EC 1.2.1.8
   Betaine aldehyde + H2O + NAD+ -> Glycine betaine + 2 H+ + NADH  (cytosol)
   Genes: WP_021099445.1 or WP_021101737.1
2. Glycine-cleavage complex (GCCa), EC 1.4.4.2
   Glycine + H+ + Lipoylprotein -> CO2 + S Aminomethyldihydrolipoylprotein  (cytosol)
   Genes: WP_021101145.1

Alternate Carbon and Nitrogen source, Amines and Polyamines Metabolism
1. Betaine-aldehyde dehydrogenase (BETALDHy), EC 1.2.1.8
   Betaine aldehyde + H2O + NADP+ -> Glycine betaine + 2 H+ + NADPH  (cytosol)
   Genes: WP_021101737.1
2. CHOLINE-SULFATASE-RXN (CHOLSH), EC 3.1.6.6
   H2O + Choline sulfate -> Choline + H+ + Sulfate  (cytosol)
   Genes: WP_021101736.1

Butanoate metabolism
1. R R  butanediol dehydrogenase (BTDD_RR), EC 1.1.1.4
   NAD+ + R R 2 3 Butanediol <-> H+ + NADH + R Acetoin  (cytosol)
   Genes: WP_021100545.1
2. HCO3 equilibration reaction (HCO3E), EC 4.2.1.1
   CO2 + H2O <-> H+ + Bicarbonate  (cytosol)
   Genes: WP_021102564.1 (can also be spontaneous)

Aromatic Compounds Degradation, Toluene Pathway
1. Catechol 2 3 dioxygenase (CAT23DOX), EC 1.13.11.2
   O2 + Catechol -> 2-Hydroxymuconate semialdehyde  (cytosol)
   Genes: WP_021101360.1
2. 2 hydroxymuconic semi aldehyde (HMSH), EC 3.7.1.9
   H2O + 2-Hydroxymuconate semialdehyde -> Formate + 2 H+ + 2-Oxopent-4-enoate  (cytosol)
   Genes: WP_083483392.1

Glycerolipid Synthesis
1. CDAPPA HP (CDAPPA_HP), EC 3.6.1.26
   H2O + CDP-Diacylglycerol Hp specific -> CMP + 2 H+ + Phosphatidic acid Hp specific  (cytosol)
2. DASYN HP (DASYN_HP), EC 2.7.7.41
   CTP + H+ + Phosphatidic acid Hp specific <-> Diphosphate + CDP-Diacylglycerol Hp specific  (cytosol)
   Genes: WP_021100409.1

Other function
1. Choline dehydrogenase  FAD dependent (CHOLD2), EC 1.1.99.1
   Choline + FAD -> Betaine aldehyde + FADH2  (cytosol)
   Genes: WP_021102650.1

Folate biosynthesis
1. Dihydroneopterin aldolase (DHNPA_1)
   Dihydroneopterin -> Glycolaldehyde + 2 Amino 4 hydroxy 6 hydroxymethyl 7 8 dihydropteridine  (cytosol)
2. Dihydropteroate synthase (DHPS)
   4-Aminobenzoate + 2 Amino 4 hydroxy 6 hydroxymethyl 7 8 dihydropteridine -> Dihydropteroate + H2O  (cytosol)
   Genes: WP_021099983.1

Fatty Acid Metabolism
1. FAS200
   3 H+ + Malonyl-CoA + 2 NADPH + Octadecanoate (n-C18:0) -> CO2 + CoA + H2O + 2 NADP+ + Arachidic acid  (cytosol)

Fatty acid synthesis
1. Fatty acid biosynthesis (n-C20:0) (FASC200ACP)
   3 H+ + Malonyl-[acyl-carrier protein] + 2 NADPH + Octadecanoyl-ACP (n-C18:0ACP) -> Acyl carrier protein + CO2 + H2O + 2 NADP+ + Eicosanoyl-ACP (n-C20:0)  (cytosol)

Methane metabolism
1. Formate dehydrogenase (FDH), EC 1.2.1.2
   Formate + NAD+ -> CO2 + NADH  (cytosol)
   Genes: WP_021102297.1 and WP_021102943.1

Wood Ljungadhl Pathway
1. Formate Dehydrogenase(Ferredoxin dependent) (FDH7)
   CO2 + H+ + Ferredoxin (reduced form 4:2) -> Formate + Ferredoxin (oxidized form 4:2)  (cytosol)
   Genes: WP_021102943.1

Membrane bioenergetics
1. FMN reductase  NADPH dependent (FMNRy)
   FMN + H+ + NADPH -> NADP+ + Flavin mononucleotide reduced  (cytosol)

Photosynthesis
1. Ferredoxin---NADP+ reductase (FNOR), EC 1.18.1.2
   H+ + NADP+ + 2 Reduced ferredoxin <-> NADPH + 2 Oxidized ferredoxin  (cytosol)

Glycolysis
1. GADktpp, EC 1.1.99.3
   FAD [cytosol] + D-Gluconate [periplasm] <-> FADH2 [cytosol] + 2-Dehydro-D-gluconate [periplasm]

Putative Transporters
1. D-galactarte transport via proton symport, reversible (GALCTt2r)
   D-Galactarate [extracellular space] + H+ [extracellular space] <-> D-Galactarate [cytosol] + H+ [cytosol]

One carbon pool by folate
1. Glycine cleavage complex (GCCb), EC 2.1.2.10
   5,6,7,8-Tetrahydrofolate + S Aminomethyldihydrolipoylprotein -> 5,10-Methylenetetrahydrofolate + Ammonium + Dihydrolipolprotein  (cytosol)
   Genes: WP_021100982.1 or WP_021102902.1

Glyoxylate Metabolism
1. Glycolate dehydrogenase (NAD) (GLYCLTDx), EC 1.1.1.79
   Glyoxylate + H+ + NADH -> Glycolate + NAD+  (cytosol)
   Genes: WP_021101030.1 or WP_021101614.1 or WP_021102264.1 or WP_051153740.1
2. Glycolate dehydrogenase (NADP) (GLYCLTDy), EC 1.1.1.79
   Glyoxylate + H+ + NADPH -> Glycolate + NADP+  (cytosol)
   Genes: WP_021101030.1 or WP_021102264.1 or WP_051153740.1

Purine metabolism
1. Gnnuc (GNNUC), EC 3.2.2.8
   Guanosine + H2O -> Guanine + D-Ribose  (cytosol)
   Genes: WP_021101562.1

Glutathione metabolism
1. Glutathione peridoxase (GTHPi), EC 1.11.1.9
   2 Reduced glutathione + Hydrogen peroxide -> Oxidized glutathione + 2 H2O  (cytosol)
   Genes: WP_021100461.1
2. 5-Oxoproline amidohydrolase (ATP-hydrolysing) (ir) (OPAH), EC 3.5.2.9
   ATP + 2 H2O + 5-Oxoproline -> ADP + L-Glutamate + H+ + Phosphate  (cytosol)
   Genes: WP_021101517.1

Terpenoid backbone biosynthesis
1. Hydroxymethylglutaryl-CoA lyase (HMGL), EC 4.1.3.4
   Hydroxymethylglutaryl CoA -> Acetoacetate + Acetyl-CoA  (cytosol)
   Genes: WP_021099823.1

Starch and sucrose metabolism
1. Alpha glucosidase (MALT), EC 3.2.1.20
   H2O + Maltose -> 2 D-Glucose  (cytosol)
   Genes: WP_021100340.1

Inositol phosphate metabolism
1. Myo Inositol 1 phosphate synthase (MI1PS), EC 5.5.1.4
   D-Glucose 6-phosphate -> 1D-myo-Inositol 1-phosphate  (cytosol)
   Genes: WP_021100657.1

1 2 Propanediol Catabolism
1. Methylmalonate-semialdehyde dehydrogenase (propanol) (MMSAD2), EC 1.2.1.87
   CoA + NAD+ + Propanal <-> H+ + NADH + Propanoyl-CoA  (cytosol)
   Genes: WP_021100514.1

Inositol Metabolism
1. Methylmalonate-semialdehyde dehydrogenase (malonic semialdehyde) (MMSAD3), EC 1.2.1.27
   CoA + Malonate semialdehyde + NAD+ -> Acetyl-CoA + CO2 + NADH  (cytosol)
   Genes: WP_021100514.1

Energy Metabolism
1. NADH dehydrogenase (NADHDH)
   3 H+ [cytosol] + NADH [cytosol] + Ubiquinone [cytosol] -> NAD+ [cytosol] + 2 H+ [extracellular space] + Ubiquinol [cytosol]
   Genes: WP_021099960.1

Other
1. Ammomnium proton dissociation (NH3c)
   H+ + Ammonia <-> Ammonium  (cytosol)
   Genes: none (spontaneous)

Biomass and maintenance functions
1. Nucleoside-triphosphatase (ATP) (NTP1), EC 3.6.4.9
   ATP + H2O -> ADP + H+ + Phosphate  (cytosol)
   Genes: WP_021099566.1 or WP_021102679.1 or WP_040818763.1
2. ATP maintenance requirement (ATPM), EC 3.6.1.15, 3.6.1.3, 3.6.1.5
   ATP + H2O -> ADP + H+ + Phosphate  (cytosol)
   Genes: none (spontaneous)

Gluconeogenesis
1. Pyruvate dehydrogenase (lipoamide) (PDHa), EC 1.2.4.1
   H+ + Pyruvate + Lipoamide -> CO2 + S-Acetyldihydrolipoamide  (cytosol)
   Genes: WP_021100527.1 or WP_021102130.1
2. Pyruvate dehydrogenase (dihydrolipoamide) reversible (PDHbr), EC 2.3.1.12
   CoA + S-Acetyldihydrolipoamide <-> Acetyl-CoA + Dihydrolipoamide  (cytosol)
   Genes: WP_021102129.1

Phenylalanine metabolism
1. L-Phenylalanine carboxy-lyase (PHYCBOXL), EC 4.1.1.53
   H+ + L-Phenylalanine -> CO2 + Phenethylamine  (cytosol)
   Genes: WP_021102367.1
2. Phenethylamine oxidase (PEAMNO), EC 1.4.3.6
   H2O + O2 + Phenethylamine -> Hydrogen peroxide + Ammonium + Phenylacetaldehyde  (cytosol)

Respiration
1. Polyphosphate kinase (PPK2r)
   ATP + Diphosphate -> ADP + Inorganic triphosphate  (cytosol)
   Genes: WP_021099767.1 or WP_021100827.1
2. Polyphosphate kinase (PPKr)
   ATP + Phosphate -> ADP + Diphosphate  (cytosol)
   Genes: WP_021100827.1

Vitamin B6 metabolism
1. Pyridoxine oxidase (PYDXNO), EC 1.4.3.5
   O2 + Pyridoxine -> Hydrogen peroxide + Pyridoxal  (cytosol)
   Genes: WP_021100368.1

Pyridoxine Metabolism
1. Pyridoxal oxidase (PYDXO), EC 1.4.3.5
   2 Hydrogen peroxide + Pyridoxamine -> 2 H2O + Ammonium + 0.5 O2 + Pyridoxal  (cytosol)
   Genes: WP_021100368.1

Secondary transporters
1. D sorbitol transport in via proton symport (SBTt2)
   H+ [extracellular space] + D-Sorbitol [extracellular space] -> H+ [cytosol] + D-Sorbitol [cytosol]

Alanine, aspartate and glutamate metabolism
1. Serine-pyruvate aminotransferase (SPTc), EC 2.6.1.51
   Pyruvate + L-Serine <-> L-Alanine + Hydroxypyruvate  (cytosol)
   Genes: WP_021099989.1 or WP_021102121.1

Oxidoreduction of electron transfer metabolites
1. Succinyl-coA reductase (NADPH) (SSCOARy), EC 1.2.1.76
   H+ + NADPH + Succinyl-CoA <-> CoA + NADP+ + Succinic semialdehyde  (cytosol)
   Genes: WP_021101256.1

SUCC transport
1. Succinate transport via ABC system (SUCCabc)
   ATP [cytosol] + H2O [cytosol] + Succinate [extracellular space] -> ADP [cytosol] + H+ [cytosol] + Phosphate [cytosol] + Succinate [cytosol]
   Genes: WP_021101891.1

Cofactor and Prosthetic Group Metabolism
1. Hydrogen peroxide reductase (thioredoxin) (THIORDXi), EC 1.11.1.16
   Hydrogen peroxide + Reduced thioredoxin -> 2 H2O + Oxidized thioredoxin  (cytosol)
   Genes: (WP_021100533.1 and WP_021102478.1) or (WP_021100533.1 and WP_021102882.1)

ATP-driven transport
1. L-threonine transport via ABC system (THRabc)
   ATP [cytosol] + H2O [cytosol] + L-Threonine [extracellular space] -> ADP [cytosol] + H+ [cytosol] + Phosphate [cytosol] + L-Threonine [cytosol]
   Genes: WP_021099600.1 and WP_021099602.1 and WP_021100283.1 and WP_021102950.1 and WP_040816955.1

Tryptophan metabolism
1. Tryptophan transaminase (TRPTA), EC 2.6.1.27
   2-Oxoglutarate + L-Tryptophan <-> L-Glutamate + Indolepyruvate  (cytosol)
   Genes: WP_021100372.1 or WP_021100915.1 or WP_021101244.1 or WP_021101305.1 or WP_021102362.1